Pathway: Butanoate metabolism - Buttiauxella agrestis
KEGG pathway bage00650
Organism: Buttiauxella agrestis (Prokaryotes > Bacteria > Enterobacteria > Buttiauxella)
Projected from a reference pathway through KEGG orthologs, so not all of it need apply to this organism.
Class: Metabolism > Carbohydrate metabolism

GABA (gamma-Aminobutyrate) shunt (module M00027, complete in this genome)
1) L-Glutamate => 4-Aminobutanoate. L-Glutamate <=> 4-Aminobutanoate + CO2 (R00261, EC 4.1.1.15). Catalysed by glutamate decarboxylase: BADSM9389_37970.
2) 4-Aminobutanoate <=> Succinate semialdehyde. 4-Aminobutanoate + 2-Oxoglutarate <=> Succinate semialdehyde + L-Glutamate (R01648, EC 2.6.1.19). Catalysed by 4-aminobutyrate aminotransferase: BADSM9389_18630; 4-aminobutyrate aminotransferase / (S)-3-amino-2-methylpropionate transaminase / 5-aminovalerate transaminase: gabT (BADSM9389_15190).
3) Succinate semialdehyde => Succinate. Succinate semialdehyde + NAD+ + H2O <=> Succinate + NADH + H+ (R00713, EC 1.2.1.16). Catalysed by succinate-semialdehyde dehydrogenase / glutarate-semialdehyde dehydrogenase: BADSM9389_04430, gabD (BADSM9389_18640). Alternatively: Succinate semialdehyde + NADP+ + H2O <=> Succinate + NADPH + H+ (R00714, EC 1.2.1.16, 1.2.1.79). Catalysed by succinate-semialdehyde dehydrogenase / glutarate-semialdehyde dehydrogenase: BADSM9389_04430, gabD.

Further reactions
- Acetyl-CoA <=> Acetoacetyl-CoA. 2 Acetyl-CoA <=> CoA + Acetoacetyl-CoA (R00238, EC 2.3.1.9). Catalysed by acetyl-CoA C-acetyltransferase: BADSM9389_08280.
- Succinate <=> Fumarate. Quinone + Succinate <=> Hydroquinone + Fumarate (R02164, EC 1.3.5.1). Catalysed by succinate dehydrogenase flavoprotein subunit: BADSM9389_12790; succinate dehydrogenase iron-sulfur subunit: BADSM9389_12800; succinate dehydrogenase cytochrome b subunit: sdhC (BADSM9389_12770); succinate dehydrogenase membrane anchor subunit: BADSM9389_12780; succinate dehydrogenase flavoprotein subunit: BADSM9389_37420; succinate dehydrogenase iron-sulfur subunit: BADSM9389_37430; succinate dehydrogenase subunit C: frdC (BADSM9389_37440); succinate dehydrogenase subunit D: frdD (BADSM9389_37450).
- (R)-Malate <=> Pyruvate. (R)-Malate + NAD+ <=> Pyruvate + CO2 + NADH + H+ (R00215, EC 1.1.1.83). Catalysed by tartrate dehydrogenase/decarboxylase / D-malate dehydrogenase: BADSM9389_30450.
- Pyruvate => Acetyl-CoA. Acetyl-CoA + Formate <=> CoA + Pyruvate (R00212, EC 2.3.1.54). Catalysed by formate C-acetyltransferase: BADSM9389_27420, BADSM9389_07290.
- Pyruvate => (S)-2-Acetolactate. (S)-2-Acetolactate + CO2 <=> 2 Pyruvate (R00226, EC 2.2.1.6). Catalysed by acetolactate synthase I/II/III large subunit: BADSM9389_30830, BADSM9389_34710, BADSM9389_40250; acetolactate synthase I/III small subunit: BADSM9389_30820, ilvN (BADSM9389_34700); acetolactate synthase II small subunit: BADSM9389_40240.
- Pyruvate => Acetyl-CoA. 2 Reduced ferredoxin + Acetyl-CoA + CO2 + 2 H+ <=> 2 Oxidized ferredoxin + Pyruvate + CoA (R01196, EC 1.2.7.1). Catalysed by pyruvate-ferredoxin/flavodoxin oxidoreductase: BADSM9389_21770.
- Butanal => Butanoyl-CoA. Butanal + CoA + NAD+ <=> Butanoyl-CoA + NADH + H+ (R01172, EC 1.2.1.10). Catalysed by acetaldehyde dehydrogenase / alcohol dehydrogenase: BADSM9389_23240.
- Crotonoyl-CoA <=> (S)-3-Hydroxybutanoyl-CoA. (S)-3-Hydroxybutanoyl-CoA <=> Crotonoyl-CoA + H2O (R03026, EC 4.2.1.17). Catalysed by enoyl-CoA hydratase: BADSM9389_21410; 3-hydroxyacyl-CoA dehydrogenase / enoyl-CoA hydratase / 3-hydroxybutyryl-CoA epimerase: fadJ (BADSM9389_12130); 3-hydroxyacyl-CoA dehydrogenase / enoyl-CoA hydratase / 3-hydroxybutyryl-CoA epimerase / enoyl-CoA isomerase: fadB (BADSM9389_39550).
- (S)-3-Hydroxybutanoyl-CoA <=> Acetoacetyl-CoA. (S)-3-Hydroxybutanoyl-CoA + NAD+ <=> Acetoacetyl-CoA + NADH + H+ (R01975, EC 1.1.1.35). Catalysed by 3-hydroxyacyl-CoA dehydrogenase / enoyl-CoA hydratase / 3-hydroxybutyryl-CoA epimerase: fadJ; 3-hydroxyacyl-CoA dehydrogenase / enoyl-CoA hydratase / 3-hydroxybutyryl-CoA epimerase / enoyl-CoA isomerase: fadB.
- (S)-3-Hydroxybutanoyl-CoA <=> Acetoacetyl-CoA. (S)-3-Hydroxybutanoyl-CoA + NADP+ <=> Acetoacetyl-CoA + NADPH + H+ (R01976, EC 1.1.1.157). Catalysed by 3-hydroxybutyryl-CoA dehydrogenase: paaC (BADSM9389_21430).
- (S)-3-Hydroxybutanoyl-CoA <=> (R)-3-Hydroxybutanoyl-CoA (R03276, EC 5.1.2.3). Catalysed by 3-hydroxyacyl-CoA dehydrogenase / enoyl-CoA hydratase / 3-hydroxybutyryl-CoA epimerase: fadJ; 3-hydroxyacyl-CoA dehydrogenase / enoyl-CoA hydratase / 3-hydroxybutyryl-CoA epimerase / enoyl-CoA isomerase: fadB.
- 4-Hydroxybutanoic acid <=> Succinate semialdehyde. 4-Hydroxybutanoic acid + NAD+ <=> Succinate semialdehyde + NADH + H+ (R01644, EC 1.1.1.61). Catalysed by 4-hydroxybutyrate dehydrogenase / sulfolactaldehyde 3-reductase: BADSM9389_41410.

Compounds on the reference map, across all species
Pyruvate; Acetyl-CoA; L-Glutamate; 2-Oxoglutarate; Succinate; Succinyl-CoA; Fumarate; Methanol; Butanoyl-CoA; Acetoacetate; Acetone; Succinate semialdehyde; Butanoic acid; Acetoacetyl-CoA; 4-Aminobutanoate; (S)-3-Hydroxy-3-methylglutaryl-CoA; (R)-Malate; Diacetyl; (R)-Acetoin; Crotonoyl-CoA; 4-Hydroxybutanoic acid; (R)-3-Hydroxybutanoate; (S)-3-Hydroxybutanoyl-CoA; Maleic acid; Butanal; (S)-Acetoin; Propan-2-ol; Vinylacetyl-CoA; Glutaconyl-1-CoA; Butanoylphosphate; 2-Hydroxyglutarate; (R,R)-Butane-2,3-diol; (S,S)-Butane-2,3-diol; 2-Hydroxyglutaryl-CoA; (R)-3-Hydroxybutanoyl-CoA; (R)-3-((R)-3-Hydroxybutanoyloxy)butanoate; (S)-2-Acetolactate; 1-Butanol; Poly-beta-hydroxybutyrate; 3-Butynoate; 3-Butyn-1-al; 3-Butyn-1-ol; 4-Hydroxybutyryl-CoA; Methyl acetate; meso-2,3-Butanediol; Propane; Butane

Modules complete in this genome
- GABA (gamma-Aminobutyrate) shunt (M00027)

Related pathways
- Glycolysis / Gluconeogenesis; Citrate cycle (TCA cycle); Alanine, aspartate and glutamate metabolism; Arginine and proline metabolism; Pyruvate metabolism; Vitamin B6 metabolism
